RNA biosynthesis > transcriptional regulation > transcription factor (TCX/CPP)
Magnolia biondii, MapMan bin assignment (PLAZA 5.0)

Identifier: 15.5.9
Parent bin: RNA biosynthesis > transcriptional regulation

Genes assigned to this bin (4):
- MBI04_g19179_MAGBIO
- MBI01_g11880_MAGBIO
- MBI01_g30744_MAGBIO
- MBI04_g10415_MAGBIO
